Organism: Homo sapiens

Components:
1. ACOT7 (Cytosolic acyl coenzyme A thioester hydrolase, UniProt O00154)
2. UBXN7 (UBX domain-containing protein 7, UniProt O94888)
3. ME2 (NAD-dependent malic enzyme, mitochondrial, UniProt P23368)
4. SCARB2 (Lysosome membrane protein 2, UniProt Q14108)
5. PDCD4 (Programmed cell death protein 4, UniProt Q53EL6)
6. IL27 (Interleukin-27 subunit alpha, UniProt Q8NEV9)
7. FARSB (Phenylalanine--tRNA ligase beta subunit, UniProt Q9NSD9)
8. HPF1 (Histone PARylation factor 1, UniProt Q9NWY4)
9. WIF1 (Wnt inhibitory factor 1, UniProt Q9Y5W5)

hu.MAP: huMAP3_05184.1
Evidence: machine learning method evidence used in automatic assertion (ECO:0008004)

Complex: Predicted complex ACOT7-FARSB-HPF1-IL27 and others
Complex Portal accession: CPX-14238